Target: PTPN2
Organism: Homo sapiens
Evidence: text mining, prediction, high-throughput screens or automatic expansion of pathway diagrams; not curated as such by hand
Identifier: P17706
Protein name: Tyrosine-protein phosphatase non-receptor type 2

Text-mined or predicted regulation:
STAT3 (Signal transducer and activator of transcription 3) induces transcription of PTPN2 [ExTRI, ReMap, DoRothEA confidence D; PMID 16431927, 18948751, 20484139]
STAT5A (Signal transducer and activator of transcription 5A) induces transcription of PTPN2 [ExTRI; PMID 11773439]
Transcription factors without a cited paper, each regulates transcription of PTPN2: BATF [ARACNe-GTEx, ReMap, DoRothEA confidence C]; BCL6, BMAL1, HOXA9, IRF4, MYB, RBPJ, RUNX3, SOX9, STAT5B, TERF2, THAP1 [ReMap, DoRothEA confidence D]; CEBPA, CTCF, E2F1, E2F4, EGR1, ETS1, FOS, FOXA1, GATA2, GATA3, HNF4A, MITF, SPI1, TFAP2C [PAZAR, DoRothEA confidence D]; EBF1 [ENCODE-proximal]; RUNX1 [ARACNe-GTEx, PAZAR, DoRothEA confidence D]; STAT1 [PAZAR, ReMap, DoRothEA confidence B]